Organism: Cardamine hirsuta
Source: MapMan bin assignment (PLAZA 5.0)

Genes assigned to this bin (2):
- CARHR134470
- CARHR134480

MapMan bin: Protein modification > glycosylation > N-linked glycosylation > dolichol-phosphate-glucose synthase (ALG5)
Identifier: 18.1.1.3
Parent bin: Protein modification > glycosylation > N-linked glycosylation
